Regulon: LPERR03G08040 targets
Species: Leersia perrieri
Database: PlantRegMap
Method: promoter scan with the factor's binding motif, no further support

Genes with the motif in their promoter (151):
EPlLPEG00000000157, EPlLPEG00000000999, EPlLPEG00000001988, LPERR01G00820, LPERR01G00940, LPERR01G01220, LPERR01G01670, LPERR01G01680, LPERR01G03950, LPERR01G06270, LPERR01G08380, LPERR01G09620, LPERR01G10530, LPERR01G13420, LPERR01G17280, LPERR01G19800, LPERR01G21330, LPERR01G23420, LPERR01G24190, LPERR01G26960, LPERR01G31810, LPERR01G32580, LPERR01G33620, LPERR01G35320, LPERR01G35620,
LPERR01G36370, LPERR01G38130, LPERR02G03350, LPERR02G04680, LPERR02G04890, LPERR02G05030, LPERR02G05300, LPERR02G07580, LPERR02G08860, LPERR02G09000, LPERR02G09010, LPERR02G11540, LPERR02G17560, LPERR02G18850, LPERR02G21300, LPERR02G21530, LPERR02G21900, LPERR02G28380, LPERR02G28580, LPERR03G01860, LPERR03G04070, LPERR03G05400, LPERR03G07270, LPERR03G11760, LPERR03G18460,
LPERR03G23240, LPERR03G23870, LPERR03G23880, LPERR03G24950, LPERR03G25310, LPERR03G27710, LPERR03G29210, LPERR03G29470, LPERR03G32690, LPERR04G00110, LPERR04G00770, LPERR04G05050, LPERR04G07770, LPERR04G10520, LPERR04G11200, LPERR04G13750, LPERR04G18310, LPERR04G22410, LPERR05G01060, LPERR05G01610, LPERR05G05220, LPERR05G05920, LPERR05G06040, LPERR05G06240, LPERR05G06920,
LPERR05G08380, LPERR05G09020, LPERR05G09030, LPERR05G09400, LPERR05G10930, LPERR05G11200, LPERR05G12910, LPERR05G13340, LPERR05G14780, LPERR05G15750, LPERR05G15760, LPERR05G16540, LPERR06G00280, LPERR06G02150, LPERR06G03750, LPERR06G04080, LPERR06G05760, LPERR06G07030, LPERR06G08150, LPERR06G08520, LPERR06G09600, LPERR06G09610, LPERR06G09690, LPERR06G14290, LPERR06G15910,
LPERR06G16830, LPERR06G22650, LPERR07G00530, LPERR07G01390, LPERR07G02240, LPERR07G05730, LPERR07G05850, LPERR07G06270, LPERR07G06720, LPERR07G07000, LPERR07G08550, LPERR07G08880, LPERR07G11460, LPERR07G19280, LPERR07G22610, LPERR07G23620, LPERR07G24200, LPERR08G05860, LPERR08G07540, LPERR08G09370, LPERR08G16250, LPERR08G17300, LPERR09G03460, LPERR09G06630, LPERR09G11870,
LPERR09G13480, LPERR09G14370, LPERR10G00320, LPERR10G00880, LPERR10G03500, LPERR10G03680, LPERR10G04090, LPERR10G05730, LPERR10G06080, LPERR10G10920, LPERR10G11460, LPERR10G12450, LPERR10G14750, LPERR11G02530, LPERR11G03540, LPERR11G04650, LPERR11G06510, LPERR11G18360, LPERR12G02080, LPERR12G02570, LPERR12G05690, LPERR12G05920, LPERR12G06930, LPERR12G07510, LPERR12G07990,
LPERR12G13020
